Organism: Bacteroides caccae CL03T12C61. Proteins placed by automatic annotation (unreviewed entries).

Member: beta-ketoacyl-[acyl-carrier-protein] synthase III (EC 2.3.1.180). Genes: fabH (HMPREF1061_01454, I9PYW1), fabH (HMPREF1061_00003, I9Q2F7)
  malonyl-[ACP] + acetyl-CoA + H(+) = 3-oxobutanoyl-[ACP] + CO2 + CoA [RHEA:12080]
Member: 3-oxoacyl-[acyl-carrier-protein] reductase (EC 1.1.1.100). Genes: HMPREF1061_03431 (I9PM42)
  a (3R)-hydroxyacyl-[ACP] + NADP(+) = a 3-oxoacyl-[ACP] + NADPH + H(+) [RHEA:17397]
Member: beta-ketoacyl-[acyl-carrier-protein] synthase I (EC 2.3.1.41); beta-ketoacyl-[acyl-carrier-protein] synthase II (EC 2.3.1.179). Genes: HMPREF1061_03771 (I9PMY4)
  a fatty acyl-[ACP] + malonyl-[ACP] + H(+) = a 3-oxoacyl-[ACP] + holo-[ACP] + CO2 [RHEA:22836]
  (9Z)-hexadecenoyl-[ACP] + malonyl-[ACP] + H(+) = 3-oxo-(11Z)-octadecenoyl-[ACP] + holo-[ACP] + CO2 [RHEA:55040]
Other members. Genes: acpP (HMPREF1061_03770, I8UXD0), HMPREF1061_02711 (I9PS34)

Pathway: fatty acid biosynthesis (lipid metabolism) in Bacteroides caccae CL03T12C61.
